N(7)-methylguanine-tRNA biosynthesis in Novosphingobium olei

Class: tRNA modification. Proteins placed by automatic annotation (unreviewed entries).

Member: tRNA (guanine(46)-N(7))-methyltransferase (EC 2.1.1.33). Genes: trmB (HHL27_12565, A0A7Y0BQF8)
  guanosine(46) in tRNA + S-adenosyl-L-methionine = N(7)-methylguanosine(46) in tRNA + S-adenosyl-L-homocysteine [RHEA:42708]
